2-deoxy-D-ribose 1-phosphate degradation in Rhodococcus maanshanensis

Class: Carbohydrate degradation. Proteins placed by automatic annotation (unreviewed entries).

Sub-pathway: D-glyceraldehyde 3-phosphate and acetaldehyde from 2-deoxy-alpha-D-ribose 1-phosphate
Step 2 of 2: deoxyribose-phosphate aldolase (EC 4.1.2.4). Genes: deoC (SAMN05444583_10368, A0A1H7J4Z9)
  2-deoxy-D-ribose 5-phosphate = D-glyceraldehyde 3-phosphate + acetaldehyde [RHEA:12821]
